A KEGG organism pathway
Organism: Salmonella bongori NCTC 12419 (Prokaryotes > Bacteria > Enterobacteria > Salmonella)
The steps and any description are KEGG's general ones. This genome's genes are matched to them by orthology.

Reaction sequence 1:
Step 1: Chorismate <=> Isochorismate (R01717, EC 5.4.4.2). Catalysed by isochorismate synthase: entC (SBG_0503); menaquinone-specific isochorismate synthase: menF (SBG_2098).
Step 2: Isochorismate => 2-Succinyl-5-enolpyruvyl-6-hydroxy-3-cyclohexene-1-carboxylate. Isochorismate + 2-Oxoglutarate <=> 2-Succinyl-5-enolpyruvyl-6-hydroxy-3-cyclohexene-1-carboxylate + CO2 (R08165, EC 2.2.1.9). Catalysed by 2-succinyl-5-enolpyruvyl-6-hydroxy-3-cyclohexene-1-carboxylate synthase: menD (SBG_2097).
Step 3: 2-Succinyl-5-enolpyruvyl-6-hydroxy-3-cyclohexene-1-carboxylate => (1R,6R)-6-Hydroxy-2-succinylcyclohexa-2,4-diene-1-carboxylate. 2-Succinyl-5-enolpyruvyl-6-hydroxy-3-cyclohexene-1-carboxylate <=> (1R,6R)-6-Hydroxy-2-succinylcyclohexa-2,4-diene-1-carboxylate + Pyruvate (R08166, EC 4.2.99.20). Catalysed by 2-succinyl-6-hydroxy-2,4-cyclohexadiene-1-carboxylate synthase: yfbB (SBG_2096).
Step 4: (1R,6R)-6-Hydroxy-2-succinylcyclohexa-2,4-diene-1-carboxylate => 2-Succinylbenzoate. 2-Succinylbenzoate + H2O <=> (1R,6R)-6-Hydroxy-2-succinylcyclohexa-2,4-diene-1-carboxylate (R04031, EC 4.2.1.113). Catalysed by o-succinylbenzoate synthase: menC (SBG_2094).
Step 5: 2-Succinylbenzoate => 2-Succinylbenzoyl-CoA. ATP + 2-Succinylbenzoate + CoA <=> AMP + Diphosphate + 2-Succinylbenzoyl-CoA (R04030, EC 6.2.1.26). Catalysed by o-succinylbenzoate---CoA ligase: menE (SBG_2093).
Step 6: 2-Succinylbenzoyl-CoA <=> 1,4-Dihydroxy-2-naphthoyl-CoA. 2-Succinylbenzoyl-CoA <=> 1,4-Dihydroxy-2-naphthoyl-CoA + H2O (R07263, EC 4.1.3.36). Catalysed by naphthoate synthase: menB (SBG_2095).
Step 7: 1,4-Dihydroxy-2-naphthoyl-CoA => 1,4-Dihydroxy-2-naphthoate. 1,4-Dihydroxy-2-naphthoyl-CoA + H2O <=> 1,4-Dihydroxy-2-naphthoate + CoA (R07262, EC 3.1.2.28). Catalysed by 1,4-dihydroxy-2-naphthoyl-CoA hydrolase: SBG_1206.
Step 8: 1,4-Dihydroxy-2-naphthoate + all-trans-Polyprenyl diphosphate => Demethylmenaquinol. all-trans-Polyprenyl diphosphate + 1,4-Dihydroxy-2-naphthoate <=> Demethylmenaquinol + Diphosphate + CO2 (R10757, EC 2.5.1.74). Catalysed by 1,4-dihydroxy-2-naphthoate polyprenyltransferase: menA (SBG_3591).
Step 9: Demethylmenaquinol => Menaquinol. Demethylmenaquinol + S-Adenosyl-L-methionine <=> Menaquinol + S-Adenosyl-L-homocysteine (R09736, EC 2.1.1.163). Catalysed by demethylmenaquinone methyltransferase / 2-methoxy-6-polyprenyl-1,4-benzoquinol methylase: ubiE (SBG_3503).

Reaction sequence 2:
Step 1: Chorismate <=> 4-Hydroxybenzoate. 4-Hydroxybenzoate + Pyruvate <=> Chorismate (R01302, EC 4.1.3.40). Catalysed by chorismate lyase: ubiC (SBG_3678).
Step 2: 4-Hydroxybenzoate + all-trans-Polyprenyl diphosphate => 4-Hydroxy-3-polyprenylbenzoate. all-trans-Polyprenyl diphosphate + 4-Hydroxybenzoate <=> 4-Hydroxy-3-polyprenylbenzoate + Diphosphate (R05000, EC 2.5.1.39). Catalysed by 4-hydroxybenzoate polyprenyltransferase: ubiA (SBG_3679).
Step 3: 4-Hydroxy-3-polyprenylbenzoate => 2-Polyprenylphenol. 2-Polyprenylphenol + CO2 <=> 4-Hydroxy-3-polyprenylbenzoate (R04985, EC 4.1.1.98). Catalysed by 4-hydroxy-3-polyprenylbenzoate decarboxylase: yigC (SBG_3511); flavin prenyltransferase: ubiX (SBG_2142), SBG_2535.
Step 4: 2-Polyprenylphenol => 2-Polyprenyl-6-hydroxyphenol. 2-Polyprenylphenol + NADPH + H+ + Oxygen <=> 2-Polyprenyl-6-hydroxyphenol + NADP+ + H2O (R08768, EC 1.14.13.240). Catalysed by 2-polyprenylphenol 6-hydroxylase: SBG_2649.
Step 5: 2-Polyprenyl-6-hydroxyphenol => 2-Polyprenyl-6-methoxyphenol. 2-Polyprenyl-6-hydroxyphenol + S-Adenosyl-L-methionine <=> 2-Polyprenyl-6-methoxyphenol + S-Adenosyl-L-homocysteine (R08769, EC 2.1.1.222). Catalysed by 2-polyprenyl-6-hydroxyphenyl methylase / 3-demethylubiquinone-9 3-methyltransferase: ubiG (SBG_2070).
Step 6: 2-Polyprenyl-6-methoxyphenol => 2-Methoxy-6-all-trans-polyprenyl-1,4-benzoquinol. 2-Polyprenyl-6-methoxyphenol + Oxygen <=> 2-Methoxy-6-all-trans-polyprenyl-1,4-benzoquinol + H2O (R12658, EC 1.14.13.-). Catalysed by 2-octaprenyl-6-methoxyphenol hydroxylase: visB (SBG_2650).
Step 7: 2-Methoxy-6-all-trans-polyprenyl-1,4-benzoquinol => 5-Methoxy-2-methyl-3-(all-trans-polyprenyl)benzene-1,4-diol. S-Adenosyl-L-methionine + 2-Methoxy-6-all-trans-polyprenyl-1,4-benzoquinol <=> S-Adenosyl-L-homocysteine + 5-Methoxy-2-methyl-3-(all-trans-polyprenyl)benzene-1,4-diol (R09737, EC 2.1.1.201). Catalysed by demethylmenaquinone methyltransferase / 2-methoxy-6-polyprenyl-1,4-benzoquinol methylase: ubiE.
Step 8: 5-Methoxy-2-methyl-3-(all-trans-polyprenyl)benzene-1,4-diol => 3-Demethylubiquinol. 5-Methoxy-2-methyl-3-(all-trans-polyprenyl)benzene-1,4-diol + Reduced acceptor + Oxygen <=> 3-Demethylubiquinol + Acceptor + H2O (R12067, EC 1.14.99.60). Catalysed by 3-demethoxyubiquinol 3-hydroxylase: yleB (SBG_0569).
Step 9: 3-Demethylubiquinol => Ubiquinol. S-Adenosyl-L-methionine + 3-Demethylubiquinol <=> S-Adenosyl-L-homocysteine + Ubiquinol (R12657, EC 2.1.1.64). Catalysed by 2-polyprenyl-6-hydroxyphenyl methylase / 3-demethylubiquinone-9 3-methyltransferase: ubiG.

Reaction sequence 3:
Step 1: Chorismate <=> 4-Hydroxybenzoate. Reaction R01302 (ubiC), as in step 1 of reaction sequence 2.
Step 2: 4-Hydroxybenzoate + all-trans-Polyprenyl diphosphate => 4-Hydroxy-3-polyprenylbenzoate. Reaction R05000 (ubiA), as in step 2 of reaction sequence 2.
Step 3: 4-Hydroxy-3-polyprenylbenzoate => 2-Polyprenylphenol. Reaction R04985 (yigC, ubiX, SBG_2535), as in step 3 of reaction sequence 2.
Step 4: 2-Polyprenylphenol => 2-Polyprenyl-6-hydroxyphenol. 2-Polyprenylphenol + Prephenate + Acceptor <=> 2-Polyprenyl-6-hydroxyphenol + Phenylpyruvate + CO2 + Reduced acceptor (R13439, EC 1.97.1.15). Catalysed by 2-(all-trans-polyprenyl)phenol 6-hydroxylase (prephenate) UbiU: SBG_2906; 2-(all-trans-polyprenyl)phenol 6-hydroxylase (prephenate) UbiV: yhbV (SBG_2907).
Step 5: 2-Polyprenyl-6-hydroxyphenol => 2-Polyprenyl-6-methoxyphenol. Reaction R08769 (ubiG), as in step 5 of reaction sequence 2.
Step 6: 2-Polyprenyl-6-methoxyphenol => 2-Methoxy-6-all-trans-polyprenyl-1,4-benzoquinol. 2-Polyprenyl-6-methoxyphenol + Prephenate + Acceptor <=> 2-Methoxy-6-all-trans-polyprenyl-1,4-benzoquinol + Phenylpyruvate + CO2 + Reduced acceptor (R13440, EC 1.97.1.15). Catalysed by 2-(all-trans-polyprenyl)phenol 6-hydroxylase (prephenate) UbiU: SBG_2906; 2-(all-trans-polyprenyl)phenol 6-hydroxylase (prephenate) UbiV: yhbV.
Step 7: 2-Methoxy-6-all-trans-polyprenyl-1,4-benzoquinol => 5-Methoxy-2-methyl-3-(all-trans-polyprenyl)benzene-1,4-diol. Reaction R09737 (ubiE), as in step 7 of reaction sequence 2.
Step 8: 5-Methoxy-2-methyl-3-(all-trans-polyprenyl)benzene-1,4-diol => 3-Demethylubiquinol. 5-Methoxy-2-methyl-3-(all-trans-polyprenyl)benzene-1,4-diol + Prephenate + Acceptor <=> 3-Demethylubiquinol + Phenylpyruvate + CO2 + Reduced acceptor (R13441, EC 1.97.1.15). Catalysed by 2-(all-trans-polyprenyl)phenol 6-hydroxylase (prephenate) UbiU: SBG_2906; 2-(all-trans-polyprenyl)phenol 6-hydroxylase (prephenate) UbiV: yhbV.
Step 9: 3-Demethylubiquinol => Ubiquinol. Reaction R12657 (ubiG), as in step 9 of reaction sequence 2.

Further reactions:
- Phylloquinone => Phylloquinol. Phylloquinone + NADH + H+ <=> Phylloquinol + NAD+ (R03816, EC 1.6.5.2). Catalysed by NAD(P)H dehydrogenase (quinone): wrbA (SBG_0963); NAD(P)H dehydrogenase (quinone): ytfG (SBG_3845).
- Links 2-Polyprenyl-3-methyl-6-methoxy-1,4-benzoquinone and 2-Polyprenyl-3-methyl-5-hydroxy-6-methoxy-1,4-benzoquinone. 2-Polyprenyl-3-methyl-6-methoxy-1,4-benzoquinone + Reduced acceptor + Oxygen <=> 2-Polyprenyl-3-methyl-5-hydroxy-6-methoxy-1,4-benzoquinone + Acceptor + H2O (R08775, EC 1.14.13.-). Catalysed by 3-demethoxyubiquinol 3-hydroxylase: yleB.
- Menaquinone => Menaquinol. Menaquinone + H+ + NADH <=> Menaquinol + NAD+ (R02964, EC 1.6.5.2). Catalysed by NAD(P)H dehydrogenase (quinone): wrbA; NAD(P)H dehydrogenase (quinone): ytfG.
- 2-Polyprenyl-6-methoxyphenol + Oxygen <=> 2-Polyprenyl-6-methoxy-1,4-benzoquinone + H2O (R08773, EC 1.14.13.-). Catalysed by 2-octaprenyl-6-methoxyphenol hydroxylase: visB.
- 2-Polyprenyl-6-methoxy-1,4-benzoquinone + S-Adenosyl-L-methionine <=> 2-Polyprenyl-3-methyl-6-methoxy-1,4-benzoquinone + S-Adenosyl-L-homocysteine (R08774). Catalysed by demethylmenaquinone methyltransferase / 2-methoxy-6-polyprenyl-1,4-benzoquinol methylase: ubiE.

Other genes on the map:
- SBG_2905: conserved hypothetical protein [K24843]

Compounds on the reference map, across all species:
L-Tyrosine; 4-Hydroxybenzoate; p-Coumaroyl-CoA; Chorismate; Geranyl diphosphate; Geranylgeranyl diphosphate; Ubiquinol; trans-Cinnamate; Homogentisate; 4-Coumarate; Menaquinone; Isochorismate; 3-(4-Hydroxyphenyl)pyruvate; Phylloquinone; alpha-Tocopherol; gamma-Tocopherol; 2-Succinylbenzoate; 4-Hydroxybenzoyl-CoA; 2-Succinylbenzoyl-CoA; Phylloquinol; 1,4-Dihydroxy-2-naphthoate; (R)-3-(4-Hydroxyphenyl)lactate; 4-(beta-D-Glucosyloxy)benzoate; all-trans-Nonaprenyl diphosphate; Phytyl diphosphate; 2-Polyprenylphenol; (1R,6R)-6-Hydroxy-2-succinylcyclohexa-2,4-diene-1-carboxylate; Menaquinol; all-trans-Polyprenyl diphosphate; 4-Hydroxy-3-polyprenylbenzoate; Vitamin K1 epoxide; Spirodilactone; Geranylhydroquinone; 2-Phytyl-1,4-naphthoquinone; delta-Tocopherol; beta-Tocopherol; alpha-Tocotrienol; beta-Tocotrienol; gamma-Tocotrienol; delta-Tocotrienol; 1,4-Dihydroxy-2-naphthoyl-CoA; 2-Methyl-6-phytylquinol; 2,3-Dimethyl-5-phytylquinol; 2-Succinyl-5-enolpyruvyl-6-hydroxy-3-cyclohexene-1-carboxylate; Plastoquinol-9; Futalosine; Dehypoxanthine futalosine; Cyclic dehypoxanthine futalosine; 1,4-Dihydroxy-6-naphthoate; Shikonin; 2-Polyprenyl-6-hydroxyphenol; 2-Polyprenyl-6-methoxyphenol; 3,4-Dihydroxy-5-polyprenylbenzoate; 3-Methoxy-4-hydroxy-5-polyprenylbenzoate; 2-Methyl-6-solanyl-1,4-benzoquinol; Geranyl-hydroxybenzoate; 3''-Hydroxy-geranylhydroquinone; Deoxyshikonin; Dihydroechinofuran; Dihydroshikonofuran; Demethylmenaquinol; 2-Methoxy-6-all-trans-polyprenyl-1,4-benzoquinol; 5-Methoxy-2-methyl-3-(all-trans-polyprenyl)benzene-1,4-diol; 2,3-Epoxymenaquinone; 6-Geranylgeranyl-2-methylbenzene-1,4-diol; 6-Geranylgeranyl-2,3-dimethylbenzene-1,4-diol; 3-[(1-Carboxyvinyl)oxy]benzoate; 6-Amino-6-deoxyfutalosine; Demethylphylloquinol; 3-Demethylubiquinol; 2-Carboxy-1,4-naphthoquinone

This pathway is Ubiquinone and other terpenoid-quinone biosynthesis - Salmonella bongori NCTC 12419.
KEGG pathway sbg00130
Class: Metabolism > Metabolism of cofactors and vitamins

Ubiquinone (UQ), also called coenzyme Q, and plastoquinone (PQ) are electron carriers in oxidative phosphorylation and photosynthesis, respectively. The quinoid nucleus of ubiquinone is derived from the shikimate pathway; 4-hydroxybenzoate is directly formed from chorismate in bacteria, while it can be formed from either chorismate or tyrosine in yeast. The following biosynthesis of terpenoid moiety involves reactions of prenylation, decarboxylation, and three hydroxylations alternating with three methylations. The order of these reactions are somewhat different between bacteria and yeast. Phylloquinone (vitamin K1), menaquinone (vitamin K2), and tocopherol (vitamin E) are fat-soluble vitamins. Phylloquinone is a compound present in all photosynthetic plants serving as a cofactor for photosystem I-mediated electron transport. Menaquinone is an obligatory component of the electron-transfer pathway in bacteria.

Modules complete in this genome:
- Menaquinone biosynthesis, chorismate (+ polyprenyl-PP) => menaquinol (M00116)
- Ubiquinone biosynthesis, prokaryotes, chorismate (+ polyprenyl-PP) => ubiquinol (M00117)
- Ubiquinone biosynthesis, O2-independent, prokaryotes, chorismate (+ polyprenyl-PP) => ubiquinol (M00989)

Related pathways:
- Oxidative phosphorylation; Phenylalanine, tyrosine and tryptophan biosynthesis; Terpenoid backbone biosynthesis
